# Calcium signaling pathway - Egretta garzetta (little egret)
KEGG pathway egz04020
Organism: Egretta garzetta (little egret) (Eukaryotes > Animals > Birds > other Neoaves)
Projected from a reference pathway through KEGG orthologs, so not all of it need apply to this organism.
Only part of this genome's gene assignments is listed here.
Class: Environmental Information Processing > Signal transduction

[Interactions and regulation (reference wiring, genes placed by orthology)]
* SLC8A3/SLC8A1/104122499 [SLC8A] is linked to Sodium cation and Calcium cation (relation type not given).
* Calcium cation is linked to PLCD1/PLCD3/PLCD4 and MCU (relation type not given).
* PLCD1/PLCD3/PLCD4 is linked to ITPR1/ITPR2/ITPR3 via D-myo-Inositol 1,4,5-trisphosphate.
* PLCD1/PLCD3/PLCD4 is linked to PRKCA/PRKCB via Diacylglycerol.
* ITPR1/ITPR2/ITPR3 is linked to Calcium cation (relation type not given).
* PRKCA/PRKCB is linked to Calcium cation (relation type not given).
* CHRM3 group (CHRM3, CHRM5, ADRB1, ADRB2, DRD1, HRH2, HTR4, HTR5A, HTR6, HTR7, ADORA2A, ADORA2B, 104127859 [ADRB3], 104126986 [HRH2], 104128087 [HTR5], 104126937 [HTR7], 104123516 [DRD5]) activates GNAS/GNAL.
* GNAS/GNAL activates ADCY1 group (ADCY1, ADCY2, ADCY3, ADCY7, ADCY8, ADCY9).
* ADCY1 group is linked to PRKACB via 3',5'-Cyclic AMP.
* PRKACB inhibits PLN by phosphorylation.
* PLN inhibits ATP2A2/ATP2A3.
* ATP2A2/ATP2A3 is linked to Calcium cation (relation type not given).
* ATP2B2/ATP2B4/ATP2B1 is linked to Calcium cation (relation type not given).
* STIM1/STIM2 activates ORAI1/ORAI2.
* ORAI1/ORAI2 is linked to Calcium cation (relation type not given).
* SLN inhibits ATP2A2/ATP2A3.
* The complex of VDAC1/VDAC2/VDAC3 + PPIF + SLC25A5 group (SLC25A5, SLC25A6, SLC25A31, SLC25A4) is linked to Calcium cation (relation type not given).
* TNNC1 is linked to Calcium cation (relation type not given).
* CACNA1C/CACNA1D/CACNA1S is linked to Calcium cation (relation type not given).
* CACNA1C/CACNA1D/CACNA1S activates RYR3/104128861 [RYR2]/104129980 [RYR2].
* RYR3/104128861 [RYR2]/104129980 [RYR2] is linked to Calcium cation (relation type not given).
* CACNA1B/CACNA1E is linked to Calcium cation (relation type not given).
* CACNA1G/CACNA1H/CACNA1I is linked to Calcium cation (relation type not given).
* CHRNA7 group (CHRNA7, GRIN1, GRIN2A, GRIN2B, GRIN2C, GRIN3A, GRIN3B, P2RX1, P2RX3, P2RX4, P2RX5, P2RX6, P2RX7, 104124489 [CHRNA7]) is linked to Calcium cation (relation type not given).
* PHKG1 group (PHKG1, PHKB, PHKA1, PHKA2) binds CALML4 group (CALML4, CALM1, 104134827 [CALM], 104135634 [CALM], 118452301 [CALM]).
* CALML4 group activates MYLK4 group (MYLK4, MYLK3, MYLK, 104132337 [MYLK]), PDE1C group (PDE1C, PDE1B, PDE1A, 104122149 [PDE1]) and ADCY1/ADCY3/ADCY8.
* CALML4 group is linked to Calcium cation (relation type not given).
* CALML4 group binds NOS1/NOS2.
* PPP3CA group (PPP3CA, PPP3CC, PPP3CB, PPP3R1) binds CALML4 group.
* PPP3CA group activates NFATC1/NFATC2/NFATC3 and TFEB by dephosphorylation.
* CAMK1G group (CAMK1G, CAMK1D, CAMK2A, CAMK2G, CAMK4, 104135961 [CAMK2], 104128295 [CAMK4]) binds CALML4 group.
* EGF group (EGF, PDGFA, PDGFB, PDGFC, PDGFD, FGF1, FGF10, FGF6, FGF3, FGF4, FGF8, FGF17, FGF20, FGF7, FGF9, FGF16, FGF18, FGF19, FGF23, VEGFA, VEGFD, VEGFC, NGF, HGF, MST1, GDNF) activates EGFR group (EGFR, ERBB4, PDGFRA, PDGFRB, FGFR1, FGFR2, FGFR3, FGFR4, FLT1, FLT4, KDR, NTRK2, NTRK3, MET, MST1R, RET, 104126066 [FLT1]).
* EGFR group activates PLCG1/PLCG2/104128859 [PLCG1].
* PLCG1/PLCG2/104128859 [PLCG1] is linked to ITPR1/ITPR2/ITPR3 via D-myo-Inositol 1,4,5-trisphosphate.
* PLCG1/PLCG2/104128859 [PLCG1] is linked to PRKCA/PRKCB via Diacylglycerol.
* F2R group (F2R, BDKRB1, BDKRB2, CHRM2, CHRM3, ADRA1A, ADRA1B, ADRA1D, HRH1, HTR2B, HTR2C, HTR2A, AGTR1, GRPR, CCKAR, CXCR4, EDNRA, EDNRB, NTSR1, TACR1, TACR2, TACR3, AVPR1B, OXTR, LHCGR, PTGER3, PTGFR, TBXA2R, PTAFR, TRHR, CYSLTR1, CYSLTR2, GRM1, GRM5, 104127979 [EDNRB], 104124956 [TRHR]) activates GNA14/104124721 [GNAQ]/104124382 [GNA11].
* GNA14/104124721 [GNAQ]/104124382 [GNA11] activates PLCB2/PLCB4/PLCB1.
* PLCB2/PLCB4/PLCB1 is linked to ITPR1/ITPR2/ITPR3 via D-myo-Inositol 1,4,5-trisphosphate.
* PLCB2/PLCB4/PLCB1 is linked to PRKCA/PRKCB via Diacylglycerol.
* 104126619 [TRBV] activates PLCG1/PLCG2/104128859 [PLCG1].
* 104127473 [IGH]/104130344 [IGH] activates PLCG1/PLCG2/104128859 [PLCG1].
* PLCE1 is linked to ITPR1/ITPR2/ITPR3 via D-myo-Inositol 1,4,5-trisphosphate.
* PLCE1 is linked to PRKCA/PRKCB via Diacylglycerol.
* PLCE1 is linked to 3',5'-Cyclic AMP (relation type not given).
* PLCZ1 is linked to ITPR1/ITPR2/ITPR3 via D-myo-Inositol 1,4,5-trisphosphate.
* PLCZ1 is linked to PRKCA/PRKCB via Diacylglycerol.
* CASQ2 binds the complex of ASPH + RYR3/104128861 [RYR2]/104129980 [RYR2].
* PTK2B is linked to Calcium cation (relation type not given).
* CD38 is linked to RYR3/104128861 [RYR2]/104129980 [RYR2] via Cyclic ADP-ribose.
* CD38 is linked to ATP and NADH (relation type not given).
* CD38 is linked to TPCN1/TPCN2 via Nicotinic acid adenine dinucleotide phosphate.
* TPCN1/TPCN2 is linked to Calcium cation (relation type not given).
* 1-Phosphatidyl-1D-myo-inositol 3,5-bisphosphate is linked to TPCN1/TPCN2 and MCOLN1/MCOLN2/MCOLN3 (relation type not given).
* MCOLN1/MCOLN2/MCOLN3 is linked to Calcium cation (relation type not given).
* ITPKA/ITPKB is linked to Calcium cation (relation type not given).

[Genes]
* ASPH (104127600): LOW QUALITY PROTEIN: aspartyl/asparaginyl beta-hydroxylase [K00476; EC 1.14.11.16]
* PHKG1 (104131918): phosphorylase b kinase gamma catalytic chain, skeletal muscle/heart isoform isoform X1 [K00871; EC 2.7.11.19]
* MYLK4 (104122823): myosin light chain kinase family member 4 [K00907; EC 2.7.11.18]
* MYLK3 (104125557): myosin light chain kinase 3 [K00907; EC 2.7.11.18]
* MYLK (104128132): myosin light chain kinase, smooth muscle isoform X1 [K00907; EC 2.7.11.18]
* 104132337: myosin light chain kinase, smooth muscle-like [K00907; EC 2.7.11.18]
* ITPKA (104127566): inositol-trisphosphate 3-kinase A [K00911; EC 2.7.1.127]
* ITPKB (104134590): inositol-trisphosphate 3-kinase B [K00911; EC 2.7.1.127]
* 104128859: LOW QUALITY PROTEIN: 1-phosphatidylinositol 4,5-bisphosphate phosphodiesterase gamma-1-like [K01116; EC 3.1.4.11]
* PLCG1 (104132170): 1-phosphatidylinositol 4,5-bisphosphate phosphodiesterase gamma-1 [K01116; EC 3.1.4.11]
* CD38 (104134477): ADP-ribosyl cyclase/cyclic ADP-ribose hydrolase 1 [K01242; EC 3.2.2.6, 2.4.99.20]
* CALML4 (104128388): calmodulin-like protein 4 [K02183]
* 104134827: LOW QUALITY PROTEIN: calmodulin, striated muscle-like [K02183]
* 104135634: calmodulin-A isoform X1 [K02183]
* CALM1 (104135674): calmodulin [K02183]
* 118452301: calmodulin-like [K02183]
* NGF (104126776): beta-nerve growth factor [K02582]
* PRKCA (104129413): protein kinase C alpha type [K02677; EC 2.7.11.13]
* F2R (104124890): coagulation factor II (thrombin) receptor [K03914]
* BDKRB1 (104127811): bradykinin receptor B1 [K03915]
* BDKRB2 (104127793): bradykinin receptor B2 [K03916]
* CHRM2 (104126091): muscarinic acetylcholine receptor M2 [K04130]
* CHRM3 (104131531): muscarinic acetylcholine receptor M3 [K04131]
* CHRM5 (104122089): muscarinic acetylcholine receptor M5 [K04133]
* ADRA1A (104123528): adrenergic receptor alpha-1A [K04135]
* ADRA1B (104133618): adrenergic receptor alpha-1B [K04136]
* ADRA1D (104124540): adrenergic receptor alpha-1D [K04137]
* ADRB1 (104123630): adrenergic receptor beta-1 [K04141]
* ADRB2 (104133630): adrenergic receptor beta-2 [K04142]
* 104127859: adrenergic receptor beta-3 [K04143]
* DRD1 (104133667): dopamine receptor D1 [K04144]
* HRH1 (104124315): histamine receptor H1 [K04149]
* 104126986: histamine receptor H2 [K04150]
* HRH2 (104130819): histamine receptor H2 [K04150]
* HTR2B (104123366): 5-hydroxytryptamine receptor 2 [K04157]
* HTR2C (104124263): 5-hydroxytryptamine receptor 2 [K04157]
* HTR2A (104131599): 5-hydroxytryptamine receptor 2 [K04157]
* HTR4 (104133656): 5-hydroxytryptamine receptor 4 [K04160]
* 104128087: 5-hydroxytryptamine receptor 5 [K04161]
* HTR5A (104131003): 5-hydroxytryptamine receptor 5 [K04161]
* HTR6 (104133107): 5-hydroxytryptamine receptor 6 [K04162]
* 104126937: 5-hydroxytryptamine receptor 7 [K04163]
* HTR7 (104129046): 5-hydroxytryptamine receptor 7 [K04163]
* AGTR1 (104127122): type-1 angiotensin II receptor [K04166]
* GRPR (104127300): gastrin-releasing peptide receptor [K04169]
* CXCR4 (104129523): C-X-C chemokine receptor type 4 [K04189]
* CCKAR (104123332): cholecystokinin A receptor [K04194]
* EDNRA (104130585): endothelin receptor type A [K04197]
* EDNRB (104127054): endothelin receptor type B [K04198]
* 104127979: endothelin receptor type B [K04198]
* NTSR1 (104130634): neurotensin receptor 1 [K04211]
* TACR1 (104130361): tachykinin receptor 1 [K04222]
* TACR2 (104124604): tachykinin receptor 2 [K04223]
* TACR3 (104127820): tachykinin receptor 3 [K04224]
* AVPR1B (104134314): arginine vasopressin receptor 1B [K04227]
* OXTR (104121784): oxytocin receptor [K04229]
* LHCGR (104134607): lutropin-choriogonadotropic hormone receptor [K04248]
* PTGER3 (104123860): prostaglandin E receptor 3 [K04260]
* PTGFR (104134845): prostaglandin F receptor [K04262]
* TBXA2R (104125049): thromboxane A2 receptor [K04264]
* ADORA2A (104130134): adenosine receptor A2a [K04266]
* ADORA2B (104121911): adenosine receptor A2b [K04267]
* PTAFR (104132544): platelet-activating factor receptor [K04279]
* 104124956: thyrotropin-releasing hormone receptor [K04282]
* TRHR (104125839): thyrotropin-releasing hormone receptor [K04282]
* CYSLTR1 (104135981): cysteinyl leukotriene receptor 1 [K04322]
* CYSLTR2 (104131622): cysteinyl leukotriene receptor 2 [K04323]
* PRKACB (104122904): cAMP-dependent protein kinase catalytic subunit beta isoform X1 [K04345; EC 2.7.11.11]
* PPP3CA (104122599): serine/threonine-protein phosphatase 2B catalytic subunit alpha isoform [K04348; EC 3.1.3.16]
* PPP3CC (104127929): serine/threonine-protein phosphatase 2B catalytic subunit gamma isoform [K04348; EC 3.1.3.16]
* PPP3CB (104129113): serine/threonine-protein phosphatase 2B catalytic subunit beta isoform isoform X1 [K04348; EC 3.1.3.16]
* EGF (104135535): pro-epidermal growth factor [K04357]
* FGF10 (104121820): fibroblast growth factor 10 [K04358]
* FGF6 (104124208): fibroblast growth factor 6 [K04358]
* FGF3 (104124707): fibroblast growth factor 3 [K04358]
* FGF4 (104124708): fibroblast growth factor 4 [K04358]
* FGF8 (104125614): fibroblast growth factor 8 [K04358]
* FGF17 (104127847): fibroblast growth factor 17 [K04358]
* FGF20 (104129448): fibroblast growth factor 20 [K04358]
* FGF7 (104130923): fibroblast growth factor 7 [K04358]
* FGF9 (104131686): fibroblast growth factor 9 [K04358]
* FGF16 (104135705): fibroblast growth factor 16 [K04358]
* FGF18 (104135937): fibroblast growth factor 18 [K04358]
* PDGFA (104128975): platelet-derived growth factor subunit A [K04359]
* NTRK2 (104135554): BDNF/NT-3 growth factors receptor [K04360; EC 2.7.10.1]
* EGFR (104131586): LOW QUALITY PROTEIN: epidermal growth factor receptor [K04361; EC 2.7.10.1]
* FGFR1 (104135322): fibroblast growth factor receptor 1 [K04362; EC 2.7.10.1]
* PDGFRA (104129386): platelet-derived growth factor receptor alpha [K04363; EC 2.7.10.1]
* NFATC1 (104125444): nuclear factor of activated T-cells, cytoplasmic 1 [K04446]
* CAMK2A (104123272): calcium/calmodulin-dependent protein kinase type II subunit alpha isoform X1 [K04515; EC 2.7.11.17]
* CAMK2G (104129105): calcium/calmodulin-dependent protein kinase type II subunit gamma [K04515; EC 2.7.11.17]
* 104135961: calcium/calmodulin-dependent protein kinase type II subunit delta [K04515; EC 2.7.11.17]
* GRM1 (104133563): metabotropic glutamate receptor 1 [K04603]
* GRM5 (104128833): metabotropic glutamate receptor 5 [K04604]
* GNAS (104130645): guanine nucleotide-binding protein G(s) subunit alpha [K04632]
* GNAL (104132886): guanine nucleotide-binding protein G(olf) subunit alpha [K04633]
* 104124721: guanine nucleotide-binding protein G(q) subunit alpha [K04634]
* 104124382: guanine nucleotide-binding protein subunit alpha-11 [K04635]
* GNA14 (104124722): guanine nucleotide-binding protein subunit alpha-14 [K04636]
* 104124489: neuronal acetylcholine receptor subunit alpha-7-like [K04809]
* CHRNA7 (104130764): CHRNA7-FAM7A fusion protein [K04809]
* CACNA1B (104124015): voltage-dependent N-type calcium channel subunit alpha-1B [K04849]
* CACNA1C (104134399): voltage-dependent L-type calcium channel subunit alpha-1C [K04850]
* CACNA1D (104126731): voltage-dependent L-type calcium channel subunit alpha-1D [K04851]
* CACNA1E (104132092): voltage-dependent R-type calcium channel subunit alpha-1E [K04852]
* CACNA1G (104125417): voltage-dependent T-type calcium channel subunit alpha-1G [K04854]
* CACNA1H (104135730): voltage-dependent T-type calcium channel subunit alpha-1H [K04855]
* CACNA1I (104134241): voltage-dependent T-type calcium channel subunit alpha-1I [K04856]
* CACNA1S (104122032): LOW QUALITY PROTEIN: voltage-dependent L-type calcium channel subunit alpha-1S [K04857]
* ITPR1 (104132649): LOW QUALITY PROTEIN: inositol 1,4,5-trisphosphate receptor type 1 [K04958]
* ITPR2 (104135140): inositol 1,4,5-trisphosphate receptor type 2 [K04959]
* ITPR3 (104125774): LOW QUALITY PROTEIN: inositol 1,4,5-trisphosphate receptor type 3 [K04960]
* 104128861: ryanodine receptor 2 [K04962]
* 104129980: ryanodine receptor 2-like [K04962]
* RYR3 (104122057): ryanodine receptor 3 [K04963]
* MCOLN1 (104124659): mucolipin-1 [K04992]
* MCOLN2 (104122896): mucolipin-2 [K04993]
* MCOLN3 (104122923): mucolipin-3 [K04994]
* ERBB4 (104124291): receptor tyrosine-protein kinase erbB-4 [K05085; EC 2.7.10.1]
* PDGFRB (104123312): platelet-derived growth factor receptor beta [K05089; EC 2.7.10.1]
* FGFR2 (104123669): LOW QUALITY PROTEIN: fibroblast growth factor receptor 2 [K05093; EC 2.7.10.1]
* FGFR3 (104130196): fibroblast growth factor receptor 3 [K05094; EC 2.7.10.1]
* FGFR4 (104128866): fibroblast growth factor receptor 4 [K05095; EC 2.7.10.1]
* 104126066: vascular endothelial growth factor receptor kdr-like [K05096; EC 2.7.10.1]
* FLT1 (104133690): LOW QUALITY PROTEIN: vascular endothelial growth factor receptor 1 [K05096; EC 2.7.10.1]
* FLT4 (104123344): vascular endothelial growth factor receptor 3 [K05097; EC 2.7.10.1]
* KDR (104129460): vascular endothelial growth factor receptor 2 [K05098; EC 2.7.10.1]
* MET (104133409): hepatocyte growth factor receptor [K05099; EC 2.7.10.1]
* MST1R (104126697): macrophage-stimulating protein receptor [K05100; EC 2.7.10.1]
* NTRK3 (104122884): NT-3 growth factor receptor isoform X1 [K05101; EC 2.7.10.1]
* RET (104128999): proto-oncogene tyrosine-protein kinase receptor Ret [K05126; EC 2.7.10.1]
* GRIN1 (104123999): glutamate receptor ionotropic, NMDA 1 [K05208]
* GRIN2A (104123229): glutamate receptor ionotropic, NMDA 2A [K05209]
* GRIN2B (104134355): glutamate receptor ionotropic, NMDA 2B [K05210]
* GRIN2C (104125333): glutamate receptor ionotropic, NMDA 2C [K05211]
* GRIN3A (104133684): glutamate receptor ionotropic, NMDA 3A [K05213]
* GRIN3B (104127388): LOW QUALITY PROTEIN: glutamate receptor ionotropic, NMDA 3B [K05214]
* P2RX1 (104131785): P2X purinoceptor 1 [K05215]
* P2RX3 (104123507): P2X purinoceptor 3 [K05217]
* P2RX4 (104130145): P2X purinoceptor 4 [K05218]
* P2RX5 (104121904): P2X purinoceptor 5 isoform X1 [K05219]
* P2RX7 (104130146): P2X purinoceptor 7 [K05220]
* P2RX6 (104129951): P2X purinoceptor 6 [K05221]
* VEGFA (104132722): vascular endothelial growth factor A [K05448]
* VEGFD (104127304): vascular endothelial growth factor D [K05449]
* VEGFC (104129420): vascular endothelial growth factor C [K05449]
* PDGFC (104124151): platelet-derived growth factor C [K05450]
* PDGFD (104133608): platelet-derived growth factor D [K05450]
* GDNF (104133858): glial cell line-derived neurotrophic factor isoform X1 [K05452]
* HGF (104132389): hepatocyte growth factor [K05460]
* 104123516: D(1) dopamine receptor [K05840]
* SLC8A3 (104122114): solute carrier family 8 (sodium/calcium exchanger) [K05849]
* 104122499: solute carrier family 8 (sodium/calcium exchanger) [K05849]
* SLC8A1 (104130460): solute carrier family 8 (sodium/calcium exchanger) [K05849]
* ATP2B2 (104124319): LOW QUALITY PROTEIN: plasma membrane calcium-transporting ATPase 2 [K05850; EC 7.2.2.10]
* ATP2B4 (104125788): LOW QUALITY PROTEIN: plasma membrane calcium-transporting ATPase 4 [K05850; EC 7.2.2.10]
* ATP2B1 (104134507): plasma membrane calcium-transporting ATPase 1 isoform X1 [K05850; EC 7.2.2.10]
* PLN (104131997): phospholamban [K05852]
* ATP2A2 (104130108): sarcoplasmic/endoplasmic reticulum calcium ATPase 2 isoform X1 [K05853; EC 7.2.2.10]
* ATP2A3 (104131892): sarcoplasmic/endoplasmic reticulum calcium ATPase 3 [K05853; EC 7.2.2.10]
* PLCD1 (104130960): 1-phosphatidylinositol 4,5-bisphosphate phosphodiesterase delta-1 [K05857; EC 3.1.4.11]
* PLCD3 (104132360): 1-phosphatidylinositol 4,5-bisphosphate phosphodiesterase delta-3 [K05857; EC 3.1.4.11]
* PLCD4 (104132408): LOW QUALITY PROTEIN: 1-phosphatidylinositol 4,5-bisphosphate phosphodiesterase delta-4 [K05857; EC 3.1.4.11]
* PLCB2 (104131359): 1-phosphatidylinositol 4,5-bisphosphate phosphodiesterase beta-2 [K05858; EC 3.1.4.11]
* PLCB4 (104132995): 1-phosphatidylinositol 4,5-bisphosphate phosphodiesterase beta-4 isoform X1 [K05858; EC 3.1.4.11]
* PLCB1 (104133001): 1-phosphatidylinositol 4,5-bisphosphate phosphodiesterase beta-1 [K05858; EC 3.1.4.11]
* PLCG2 (104133768): 1-phosphatidylinositol 4,5-bisphosphate phosphodiesterase gamma-2 [K05859; EC 3.1.4.11]
* PLCE1 (104129054): 1-phosphatidylinositol 4,5-bisphosphate phosphodiesterase epsilon-1 [K05860; EC 3.1.4.11]
* PLCZ1 (104135118): 1-phosphatidylinositol 4,5-bisphosphate phosphodiesterase zeta-1 [K05861; EC 3.1.4.11]
* VDAC1 (104133459): voltage-dependent anion-selective channel protein 1 [K05862]
* SLC25A5 (104124066): ADP/ATP translocase 2 [K05863]
* SLC25A6 (104125138): ADP/ATP translocase 3 [K05863]
* SLC25A31 (104129313): LOW QUALITY PROTEIN: ADP/ATP translocase 4 [K05863]
* SLC25A4 (104129432): ADP/ATP translocase 1 [K05863]
* TNNC1 (104126744): troponin C, slow skeletal and cardiac muscles [K05865]
* 104128295: calcium/calmodulin-dependent protein kinase type IV-like [K05869; EC 2.7.11.17]
* CAMK4 (104135038): calcium/calmodulin-dependent protein kinase type IV [K05869; EC 2.7.11.17]
* PTK2B (104132028): protein-tyrosine kinase 2-beta [K05871; EC 2.7.10.2]
* PPP3R1 (104129247): calcineurin subunit B type 1 [K06268]
* 104127473: uncharacterized protein LOC104127473 [K06856]
* 104130344: LOW QUALITY PROTEIN: Ig heavy chain Mem5-like [K06856]
* PHKB (104125554): phosphorylase kinase alpha/beta subunit [K07190]
* PHKA1 (104133021): phosphorylase kinase alpha/beta subunit [K07190]
* PHKA2 (104135182): phosphorylase kinase alpha/beta subunit [K07190]
* ADCY1 (104125965): adenylate cyclase type 1 [K08041; EC 4.6.1.1]
* ADCY2 (104126191): adenylate cyclase type 2 [K08042; EC 4.6.1.1]
* ADCY3 (104132021): adenylate cyclase type 3 [K08043; EC 4.6.1.1]
* ADCY7 (104125176): adenylate cyclase type 7 isoform X1 [K08047; EC 4.6.1.1]
* ADCY8 (104134444): adenylate cyclase type 8 [K08048; EC 4.6.1.1]
* ADCY9 (104121973): adenylate cyclase type 9 [K08049; EC 4.6.1.1]
* CAMK1G (104126800): calcium/calmodulin-dependent protein kinase type 1G [K08794; EC 2.7.11.17]
* CAMK1D (104135764): calcium/calmodulin-dependent protein kinase type 1D [K08794; EC 2.7.11.17]
* PPIF (104129092): peptidyl-prolyl cis-trans isomerase F, mitochondrial [K09565; EC 5.2.1.8]
* 104126619: T-cell receptor beta chain V region [K10785]
* NOS1 (104129871): nitric oxide synthase, brain [K13240; EC 1.14.13.39]
* NOS2 (104121908): nitric oxide synthase, inducible [K13241; EC 1.14.13.39]
* 104122149: calcium/calmodulin-dependent 3',5'-cyclic nucleotide phosphodiesterase 1C-like [K13755; EC 3.1.4.17]
* PDE1C (104123080): calcium/calmodulin-dependent 3',5'-cyclic nucleotide phosphodiesterase 1C [K13755; EC 3.1.4.17]
* PDE1B (104132690): calcium/calmodulin-dependent 3',5'-cyclic nucleotide phosphodiesterase 1B [K13755; EC 3.1.4.17]
* PDE1A (104132695): calcium/calmodulin-dependent 3',5'-cyclic nucleotide phosphodiesterase 1A [K13755; EC 3.1.4.17]
* TPCN2 (104124711): LOW QUALITY PROTEIN: two pore calcium channel protein 2 [K14077]
* VDAC2 (104129097): voltage-dependent anion-selective channel protein 2 isoform X1 [K15040]
* VDAC3 (104135298): voltage-dependent anion-selective channel protein 3 isoform X1 [K15041]
* TFEB (104125783): LOW QUALITY PROTEIN: transcription factor EB [K15590]
* ORAI1 (104130104): calcium release-activated calcium channel protein 1 [K16056]
* ORAI2 (104131904): protein orai-2 isoform X1 [K16057]
* STIM1 (104132246): stromal interaction molecule 1 isoform X1 [K16059]
* TPCN1 (104129865): two pore calcium channel protein 1 [K16896]
* NFATC2 (104132151): nuclear factor of activated T-cells, cytoplasmic 2 [K17332]
* NFATC3 (104125186): nuclear factor of activated T-cells, cytoplasmic 3 [K17333]
* PDGFB (104134236): platelet-derived growth factor subunit B [K17386]
* STIM2 (104123334): stromal interaction molecule 2 [K18196]
* FGF1 (104133414): fibroblast growth factor 1 isoform X1 [K18496]
* PRKCB (104134542): protein kinase C beta type [K19662; EC 2.7.11.13]
* MCU (104128410): LOW QUALITY PROTEIN: calcium uniporter protein, mitochondrial [K20858]
* FGF23 (104124209): fibroblast growth factor 23 [K22428]
* FGF19 (104124709): fibroblast growth factor 19 [K22603]
* SLN (104130055): sarcolipin [K22642]
* MST1 (104132472): hepatocyte growth factor-like protein [K23441]
* CASQ2 (104126502): calsequestrin 2 [K23445]
